DTDP-L-rhamnose biosynthesis in Corynebacterium gallinarum

Class: Carbohydrate biosynthesis. Proteins placed by automatic annotation (unreviewed entries).

Other members. Genes: H9627_11805 (A0A8I0LG99)
